Organism: Drosophila sechellia. Proteins placed by automatic annotation (unreviewed entries).

Other members. Genes: Dsec\GM24365 (Dsec_GM24365, B4HK69)

Pathway: nitrogen metabolism (energy metabolism) in Drosophila sechellia.
